Biosynthesis of unsaturated fatty acids - Luidia clathrata (European starfish)
KEGG pathway arun01040
Organism: Luidia clathrata (European starfish) (Eukaryotes > Animals > other Deuterostomes > Echinoderms)
The steps and any description are KEGG's general ones. This genome's genes are matched to them by orthology.
Class: Metabolism > Lipid metabolism

beta-Oxidation, peroxisome, VLCFA (module M00861, complete in this genome):
Step 1: (6Z,9Z,12Z,15Z,18Z,21Z)-Tetracosahexaenoyl-CoA => (2E,6Z,9Z,12Z,15Z,18Z,21Z)-Tetracosaheptaenoyl-CoA. (6Z,9Z,12Z,15Z,18Z,21Z)-Tetracosahexaenoyl-CoA + Oxygen <=> (2E,6Z,9Z,12Z,15Z,18Z,21Z)-Tetracosaheptaenoyl-CoA + Hydrogen peroxide (R07934, EC 1.3.3.6). Catalysed by acyl-CoA oxidase: 117290730, 117300824, 117307137.
Step 2: (2E,6Z,9Z,12Z,15Z,18Z,21Z)-Tetracosaheptaenoyl-CoA => (3R,6Z,9Z,12Z,15Z,18Z,21Z)-3-Hydroxytetracosahexaenoyl-CoA. (3R,6Z,9Z,12Z,15Z,18Z,21Z)-3-Hydroxytetracosahexaenoyl-CoA <=> (2E,6Z,9Z,12Z,15Z,18Z,21Z)-Tetracosaheptaenoyl-CoA + H2O (R07935, EC 4.2.1.119). Catalysed by (3R)-3-hydroxyacyl-CoA dehydrogenase / 3a,7a,12a-trihydroxy-5b-cholest-24-enoyl-CoA hydratase / enoyl-CoA hydratase 2: 117295945.
Step 3: (3R,6Z,9Z,12Z,15Z,18Z,21Z)-3-Hydroxytetracosahexaenoyl-CoA => (6Z,9Z,12Z,15Z,18Z,21Z)-3-Oxotetracosahexaenoyl-CoA. (3R,6Z,9Z,12Z,15Z,18Z,21Z)-3-Hydroxytetracosahexaenoyl-CoA + NAD+ <=> (6Z,9Z,12Z,15Z,18Z,21Z)-3-Oxotetracosahexaenoyl-CoA + NADH + H+ (R07936, EC 1.1.1.-). Catalysed by (3R)-3-hydroxyacyl-CoA dehydrogenase / 3a,7a,12a-trihydroxy-5b-cholest-24-enoyl-CoA hydratase / enoyl-CoA hydratase 2: 117295945.
Step 4: (6Z,9Z,12Z,15Z,18Z,21Z)-3-Oxotetracosahexaenoyl-CoA => (4Z,7Z,10Z,13Z,16Z,19Z)-Docosahexaenoyl-CoA. (4Z,7Z,10Z,13Z,16Z,19Z)-Docosahexaenoyl-CoA + Acetyl-CoA <=> CoA + (6Z,9Z,12Z,15Z,18Z,21Z)-3-Oxotetracosahexaenoyl-CoA (R07937, EC 2.3.1.16, 2.3.1.176). Catalysed by acetyl-CoA acyltransferase 1: 117299903; sterol carrier protein 2: 117297920.
Step 5: New starting compound: (6Z,9Z,12Z,15Z,18Z)-Tetracosapentaenoyl-CoA => (2E,6Z,9Z,12Z,15Z,18Z)-Tetracosahexaenoyl-CoA. (6Z,9Z,12Z,15Z,18Z)-Tetracosapentaenoyl-CoA + Oxygen <=> (2E,6Z,9Z,12Z,15Z,18Z)-Tetracosahexaenoyl-CoA + Hydrogen peroxide (R07950, EC 1.3.3.6). Catalysed by acyl-CoA oxidase: 117290730, 117300824, 117307137.
Step 6: (2E,6Z,9Z,12Z,15Z,18Z)-Tetracosahexaenoyl-CoA => (3R,6Z,9Z,12Z,15Z,18Z)-3-Hydroxytetracosapentaenoyl-CoA. (3R,6Z,9Z,12Z,15Z,18Z)-3-Hydroxytetracosapentaenoyl-CoA <=> (2E,6Z,9Z,12Z,15Z,18Z)-Tetracosahexaenoyl-CoA + H2O (R07951, EC 4.2.1.119). Catalysed by (3R)-3-hydroxyacyl-CoA dehydrogenase / 3a,7a,12a-trihydroxy-5b-cholest-24-enoyl-CoA hydratase / enoyl-CoA hydratase 2: 117295945.
Step 7: (3R,6Z,9Z,12Z,15Z,18Z)-3-Hydroxytetracosapentaenoyl-CoA => (6Z,9Z,12Z,15Z,18Z)-3-Oxotetracosapentaenoyl-CoA. (3R,6Z,9Z,12Z,15Z,18Z)-3-Hydroxytetracosapentaenoyl-CoA + NAD+ <=> (6Z,9Z,12Z,15Z,18Z)-3-Oxotetracosapentaenoyl-CoA + NADH + H+ (R07952, EC 1.1.1.-). Catalysed by (3R)-3-hydroxyacyl-CoA dehydrogenase / 3a,7a,12a-trihydroxy-5b-cholest-24-enoyl-CoA hydratase / enoyl-CoA hydratase 2: 117295945.
Step 8: (6Z,9Z,12Z,15Z,18Z)-3-Oxotetracosapentaenoyl-CoA => (4Z,7Z,10Z,13Z,16Z)-Docosapentaenoyl-CoA. (4Z,7Z,10Z,13Z,16Z)-Docosapentaenoyl-CoA + Acetyl-CoA <=> CoA + (6Z,9Z,12Z,15Z,18Z)-3-Oxotetracosapentaenoyl-CoA (R07953, EC 2.3.1.16, 2.3.1.176). Catalysed by acetyl-CoA acyltransferase 1: 117299903; sterol carrier protein 2: 117297920.

Further reactions:
  Palmitoyl-CoA => Hexadecanoic acid. Palmitoyl-CoA + H2O <=> CoA + Hexadecanoic acid (R01274, EC 3.1.2.2). Catalysed by acyl-coenzyme A thioesterase 7: 117302238.
  Palmitoyl-CoA => 3-Oxostearoyl-CoA + CO2 + CoA. Malonyl-CoA + Palmitoyl-CoA <=> 3-Oxostearoyl-CoA + CoA + CO2 (R07758, EC 2.3.1.199). Catalysed by elongation of very long chain fatty acids protein 6: 117290935, 117303646, 117303784, 117303853, 117305682.
  3-Oxostearoyl-CoA + NADPH + H+ => NADP+ + 3-Hydroxyoctadecanoyl-CoA. 3-Oxostearoyl-CoA + NADPH + H+ <=> 3-Hydroxyoctadecanoyl-CoA + NADP+ (R07759, EC 1.1.1.330). Catalysed by 17beta-estradiol 17-dehydrogenase / very-long-chain 3-oxoacyl-CoA reductase: 117299297.
  3-Hydroxyoctadecanoyl-CoA => (2E)-Octadecenoyl-CoA. 3-Hydroxyoctadecanoyl-CoA <=> (2E)-Octadecenoyl-CoA + H2O (R07760, EC 4.2.1.134). Catalysed by very-long-chain (3R)-3-hydroxyacyl-CoA dehydratase: 117295492, 117300858.
  NADPH + H+ + (2E)-Octadecenoyl-CoA => Stearoyl-CoA. (2E)-Octadecenoyl-CoA + NADPH + H+ <=> Stearoyl-CoA + NADP+ (R07761, EC 1.3.1.93). Catalysed by very-long-chain enoyl-CoA reductase: 117298065.
  Stearoyl-CoA => Oleoyl-CoA. Stearoyl-CoA + 2 Ferrocytochrome b5 + Oxygen + 2 H+ <=> Oleoyl-CoA + 2 Ferricytochrome b5 + 2 H2O (R02222, EC 1.14.19.1). Catalysed by stearoyl-CoA desaturase (Delta-9 desaturase): 117292989, 117303660, 117303900.
  Oleoyl-CoA => (9Z)-Octadecenoic acid. Oleoyl-CoA + H2O <=> CoA + (9Z)-Octadecenoic acid (R08176, EC 3.1.2.2). Catalysed by acyl-coenzyme A thioesterase 7: 117302238.
  Linoleoyl-CoA => gamma-Linolenoyl-CoA. Linoleoyl-CoA + 2 Ferrocytochrome b5 + Oxygen + 2 H+ <=> gamma-Linolenoyl-CoA + 2 Ferricytochrome b5 + 2 H2O (R03814, EC 1.14.19.3). Catalysed by acyl-CoA 6-desaturase (Delta-6 desaturase): 117291165, 117291166, 117291499.
  gamma-Linolenoyl-CoA => (6Z,9Z,12Z)-Octadecatrienoic acid. gamma-Linolenoyl-CoA + H2O <=> CoA + (6Z,9Z,12Z)-Octadecatrienoic acid (R08181, EC 3.1.2.2). Catalysed by acyl-coenzyme A thioesterase 7: 117302238.
  Linoleoyl-CoA => Linoleate. Linoleoyl-CoA + H2O <=> CoA + Linoleate (R08177, EC 3.1.2.2). Catalysed by acyl-coenzyme A thioesterase 7: 117302238.
  (9Z,12Z,15Z)-Octadecatrienoyl-CoA => (6Z,9Z,12Z,15Z)-Octadecatetraenoyl-CoA. (9Z,12Z,15Z)-Octadecatrienoyl-CoA + 2 Ferrocytochrome b5 + Oxygen + 2 H+ <=> (6Z,9Z,12Z,15Z)-Octadecatetraenoyl-CoA + 2 Ferricytochrome b5 + 2 H2O (R07933, EC 1.14.19.3). Catalysed by acyl-CoA 6-desaturase (Delta-6 desaturase): 117291165, 117291166, 117291499.
  (9Z,12Z,15Z)-Octadecatrienoyl-CoA => (9Z,12Z,15Z)-Octadecatrienoic acid. (9Z,12Z,15Z)-Octadecatrienoyl-CoA + H2O <=> CoA + (9Z,12Z,15Z)-Octadecatrienoic acid (R08178, EC 3.1.2.2). Catalysed by acyl-coenzyme A thioesterase 7: 117302238.
  Oleoyl-CoA => (6Z,9Z)-Octadecadienoyl-CoA. Oleoyl-CoA + 2 Ferrocytochrome b5 + Oxygen + 2 H+ <=> (6Z,9Z)-Octadecadienoyl-CoA + 2 Ferricytochrome b5 + 2 H2O (R12167, EC 1.14.19.3). Catalysed by acyl-CoA 6-desaturase (Delta-6 desaturase): 117291165, 117291166, 117291499.
  Stearoyl-CoA => Octadecanoic acid. Stearoyl-CoA + H2O <=> CoA + Octadecanoic acid (R08174, EC 3.1.2.2). Catalysed by acyl-coenzyme A thioesterase 7: 117302238.
  (9Z,12Z,15Z,18Z,21Z)-Tetracosapentaenoyl-CoA => (6Z,9Z,12Z,15Z,18Z,21Z)-Tetracosahexaenoyl-CoA. (9Z,12Z,15Z,18Z,21Z)-Tetracosapentaenoyl-CoA + 2 Ferrocytochrome b5 + Oxygen + 2 H+ <=> (6Z,9Z,12Z,15Z,18Z,21Z)-Tetracosahexaenoyl-CoA + 2 Ferricytochrome b5 + 2 H2O (R11110, EC 1.14.19.3). Catalysed by acyl-CoA 6-desaturase (Delta-6 desaturase): 117291165, 117291166, 117291499.
  (9Z,12Z,15Z,18Z)-Tetracosatetraenoyl-CoA => (6Z,9Z,12Z,15Z,18Z)-Tetracosapentaenoyl-CoA. (9Z,12Z,15Z,18Z)-Tetracosatetraenoyl-CoA + 2 Ferrocytochrome b5 + Oxygen + 2 H+ <=> (6Z,9Z,12Z,15Z,18Z)-Tetracosapentaenoyl-CoA + 2 Ferricytochrome b5 + 2 H2O (R11111, EC 1.14.19.3). Catalysed by acyl-CoA 6-desaturase (Delta-6 desaturase): 117291165, 117291166, 117291499.
  Icosenoyl-CoA => (8Z,11Z)-Icosadienoyl-CoA. Icosenoyl-CoA + 2 Ferrocytochrome b5 + Oxygen + 2 H+ <=> (8Z,11Z)-Icosadienoyl-CoA + 2 Ferricytochrome b5 + 2 H2O (R12168, EC 1.14.19.3). Catalysed by acyl-CoA 6-desaturase (Delta-6 desaturase): 117291165, 117291166, 117291499.
  (11Z,14Z,17Z)-Icosatrienoyl-CoA => (8Z,11Z,14Z,17Z)-Icosatetraenoyl-CoA. (11Z,14Z,17Z)-Icosatrienoyl-CoA + 2 Ferrocytochrome b5 + Oxygen + 2 H+ <=> (8Z,11Z,14Z,17Z)-Icosatetraenoyl-CoA + 2 Ferricytochrome b5 + 2 H2O (R12170, EC 1.14.19.3). Catalysed by acyl-CoA 6-desaturase (Delta-6 desaturase): 117291165, 117291166, 117291499.
  (11Z,14Z)-Icosadienoyl-CoA => 8,11,14-Eicosatrienoyl-CoA. (11Z,14Z)-Icosadienoyl-CoA + 2 Ferrocytochrome b5 + Oxygen + 2 H+ <=> 8,11,14-Eicosatrienoyl-CoA + 2 Ferricytochrome b5 + 2 H2O (R12171, EC 1.14.19.3). Catalysed by acyl-CoA 6-desaturase (Delta-6 desaturase): 117291165, 117291166, 117291499.
  Palmitoyl-CoA => Sapienoyl-CoA. Palmitoyl-CoA + 2 Ferrocytochrome b5 + Oxygen + 2 H+ <=> Sapienoyl-CoA + 2 Ferricytochrome b5 + 2 H2O (R12172, EC 1.14.19.3). Catalysed by acyl-CoA 6-desaturase (Delta-6 desaturase): 117291165, 117291166, 117291499.
  Palmitoyl-CoA => Palmitoleoyl-CoA. Palmitoyl-CoA + 2 Ferrocytochrome b5 + Oxygen + 2 H+ <=> Palmitoleoyl-CoA + 2 Ferricytochrome b5 + 2 H2O (R12173, EC 1.14.19.1). Catalysed by stearoyl-CoA desaturase (Delta-9 desaturase): 117292989, 117303660, 117303900.

Other genes on the map:
  117291680: elongation of very long chain fatty acids protein 4-like isoform X1 [K10249; EC 2.3.1.199]
  117291858: elongation of very long chain fatty acids protein 4-like isoform X1 [K10249; EC 2.3.1.199]
  117305198: elongation of very long chain fatty acids protein 4-like [K10249; EC 2.3.1.199]
  117305467: elongation of very long chain fatty acids protein 4-like [K10249; EC 2.3.1.199]
  117304133: elongation of very long chain fatty acids protein 5-like [K10244; EC 2.3.1.199]
  117297819: elongation of very long chain fatty acids protein 7-like [K10250; EC 2.3.1.199]
  117295575: acyl-coenzyme A amino acid N-acyltransferase 1-like [K00659; EC 2.3.1.65, 3.1.2.27, 3.1.2.2]
  117296628: acyl-coenzyme A amino acid N-acyltransferase 1-like [K00659; EC 2.3.1.65, 3.1.2.27, 3.1.2.2]
  117297972: acyl-coenzyme A amino acid N-acyltransferase 1-like [K00659; EC 2.3.1.65, 3.1.2.27, 3.1.2.2]
  117299118: acyl-coenzyme A amino acid N-acyltransferase 1-like [K00659; EC 2.3.1.65, 3.1.2.27, 3.1.2.2]

Modules complete in this genome:
  Fatty acid elongation in endoplasmic reticulum (M00415)
  beta-Oxidation, peroxisome, VLCFA (M00861)
